Pathway: Acarbose and validamycin biosynthesis - Euhalothece natronophila
KEGG pathway enn00525
Organism: Euhalothece natronophila (Prokaryotes > Bacteria > Cyanobacteriota > Euhalothece)
Genes are placed on KEGG's reference pathway by orthology. The organism may not use every step.
Class: Metabolism > Biosynthesis of other secondary metabolites

[Reactions]
* D-Glucose 1-phosphate => dTDP-glucose. dTTP + D-Glucose 1-phosphate <=> Diphosphate + dTDP-glucose (R02328, EC 2.7.7.24). Catalysed by glucose-1-phosphate thymidylyltransferase: rfbA (FRE64_01060).
* dTDP-glucose => dTDP-4-oxo-6-deoxy-D-glucose. dTDP-glucose <=> dTDP-4-oxo-6-deoxy-D-glucose + H2O (R06513, EC 4.2.1.46). Catalysed by dTDP-glucose 4,6-dehydratase: rfbB (FRE64_01045).

[Compounds on the reference map, across all species]
D-Glucose 1-phosphate; dTDP-glucose; dTDP-4-amino-4,6-dideoxy-D-glucose; Acarbose; dTDP-4-oxo-6-deoxy-D-glucose; Validamycin A; 2-epi-5-epi-Valiolone; 2-epi-5-epi-Valiolone 7-phosphate; 5-epi-Valiolone 7-phosphate; 5-epi-Valiolone; 2-Keto-5-epi-valiolone; Valienone; Valienone 7-phosphate; Salbostatin; Cetoniacytone A; Validoxylamine A; alpha-D-Sedoheptulopyranose 7-phosphate; Acarbose 7IV-phosphate; 5-epi-Valiolol 7-phosphate; 1-epi-Valienol 7-phosphate; 1,7-Diphospho-1-epi-valienol; NDP-1-epi-valienol 7-phosphate; dTDP-acarviose-7-phosphate; 1-epi-Valienol 1-phosphate; NDP-1-epi-valienol; Salbostatin 6'-phosphate; Validamine 7-phosphate; Validone 7-phosphate; Validoxylamine A 7'-phosphate; 2-Amino-5-epi-valiolone; 2-Aminovalienone; Cetoniacytone B; Validamycin B; Valienol 1-phosphate; GDP-valienol; Valienol 7-phosphate

[Related pathways]
* Pentose phosphate pathway; Amino sugar and nucleotide sugar metabolism
